Pathway: IgSF CAM signaling - Nicotiana sylvestris (wood tobacco)
KEGG pathway nsy04517
Organism: Nicotiana sylvestris (wood tobacco) (Eukaryotes > Plants > Eudicots > Nightshade family)
Derived from the reference map by orthology, which does not show that the pathway is active here.

Genes:
- 104213357: tubulin alpha-2 chain-like [K07374]
- 104217593: tubulin alpha-5 chain [K07374]
- 104228413: tubulin alpha-3 chain-like [K07374]
- 104233582: tubulin alpha chain-like [K07374]
- 104235413: tubulin alpha-3 chain [K07374]
- 104237651: tubulin alpha chain [K07374]
- 104210220: tubulin beta-5 chain-like [K07375]
- 104210380: tubulin beta-1 chain [K07375]
- 104215786: tubulin beta-8 chain-like [K07375]
- 104216323: tubulin beta-2 chain-like [K07375]
- 104218835: tubulin beta-1 chain [K07375]
- 104220410: tubulin beta-1 chain [K07375]
- 104239709: tubulin beta-3 chain [K07375]
- 104240750: tubulin beta-2 chain-like [K07375]
- 104241524: tubulin beta-2 chain [K07375]
- 104248507: tubulin beta-1 chain-like [K07375]
- 104226539: uncharacterized protein [K10418]
- 104229148: uncharacterized protein [K10418]
- 104231336: uncharacterized protein isoform X1 [K10418]
- 104233016: uncharacterized protein [K10418]
- 104236043: uncharacterized protein [K10418]
- 104246686: dynein light chain 1, cytoplasmic-like [K10418]
- 104248166: uncharacterized protein [K10418]
- 104230985: rac-like GTP-binding protein ARAC7 [K04392]
- 104231197: rac-like GTP-binding protein 5 [K04392]
- 104233817: uncharacterized protein [K04392]
- 104234318: rac-like GTP-binding protein 3 [K04392]
- 104235027: rac-like GTP-binding protein 5 [K04392]
- 104237296: rac-like GTP-binding protein 5 [K04392]
- 104238286: rac-like GTP-binding protein RHO1 [K04392]
- 104240356: rac-like GTP-binding protein RHO1 [K04392]
- 104241336: rac-like GTP-binding protein RAC13 [K04392]
- 104243970: rac-like GTP-binding protein RHO1 [K04392]
- 104225019: shaggy-related protein kinase kappa [K03083; EC 2.7.11.26]
- 104233483: actin-related protein 2 [K17260]
- 104224839: actin-related protein 3 isoform X2 [K18584]
- 104229880: actin-related protein 3-like [K18584]
- 104233447: actin-related protein 2/3 complex subunit 1A-like isoform X1 [K05757]
- 104212023: actin-related protein 2/3 complex subunit 2A [K05758]
- 104237490: actin-related protein 2/3 complex subunit 2B isoform X1 [K05758]
- 104239041: actin-related protein 2/3 complex subunit 3 [K05756]
- 104222434: actin-related protein 2/3 complex subunit 4 [K05755]
- 104216004: actin-related protein 2/3 complex subunit 5A [K05754]
- 104219365: mitogen-activated protein kinase homolog NTF6 [K04371; EC 2.7.11.24]
- 104235083: 3-phosphoinositide-dependent protein kinase 2 [K06276; EC 2.7.11.1]
- 104246967: 3-phosphoinositide-dependent protein kinase 2-like isoform X1 [K06276; EC 2.7.11.1]
- 104239382: uncharacterized protein [K06085]
- 104246534: mitogen-activated protein kinase kinase 6 [K04368; EC 2.7.12.2]
